L-valine degradation in Chryseobacterium panacisoli

Class: Amino-acid degradation. Proteins placed by automatic annotation (unreviewed entries).

Member: 3-hydroxyisobutyrate dehydrogenase (EC 1.1.1.31). Genes: mmsB (FW781_18520, A0A5D8ZGH5)
  3-hydroxy-2-methylpropanoate + NAD(+) = 2-methyl-3-oxopropanoate + NADH + H(+) [RHEA:17681]
